Organism: Mus musculus (translated from human by orthology)

Regulation collected from pathway and interaction resources:
Ar (Androgen receptor) regulates transcription of [this gene product] [HTRIdb; PMID 20610535]

Target: Mdn1
Identifier: A2ANY6